Organism: Desulfocapsa sulfexigens DSM 10523. Proteins placed by automatic annotation (unreviewed entries).

Member: glycine hydroxymethyltransferase (EC 2.1.2.1). Genes: glyA (UWK_02573, M1NHN4)
  (6R)-5,10-methylene-5,6,7,8-tetrahydrofolate + glycine + H2O = (6S)-5,6,7,8-tetrahydrofolate + L-serine [RHEA:15481]
Member: methylenetetrahydrofolate reductase (NADH) (EC 1.5.1.54); methylenetetrahydrofolate reductase [NAD(P)H] (EC 1.5.1.20). Genes: UWK_03163 (M1PJE5), UWK_02376 (M1PRC2), UWK_02926 (M1PT18)
  (6S)-5-methyl-5,6,7,8-tetrahydrofolate + NAD(+) = (6R)-5,10-methylene-5,6,7,8-tetrahydrofolate + NADH + H(+) [RHEA:19821]
Member: formate--tetrahydrofolate ligase (EC 6.3.4.3). Genes: fhs (UWK_02360, M1PGZ8)
  (6S)-5,6,7,8-tetrahydrofolate + formate + ATP = (6R)-10-formyltetrahydrofolate + ADP + phosphate [RHEA:20221]
Member: methylenetetrahydrofolate dehydrogenase (NADP(+)) (EC 1.5.1.5); methenyltetrahydrofolate cyclohydrolase (EC 3.5.4.9). Genes: folD (UWK_03165, M1PDM3)
  (6R)-5,10-methylene-5,6,7,8-tetrahydrofolate + NADP(+) = (6R)-5,10-methenyltetrahydrofolate + NADPH [RHEA:22812]
  (6R)-5,10-methenyltetrahydrofolate + H2O = (6R)-10-formyltetrahydrofolate + H(+) [RHEA:23700]

Pathway: tetrahydrofolate interconversion (one-carbon metabolism) in Desulfocapsa sulfexigens DSM 10523.
